Organism: Neobacillus bataviensis LMG 21833. Proteins placed by automatic annotation (unreviewed entries).

Member: dTDP-4-dehydrorhamnose 3,5-epimerase (EC 5.1.3.13). Genes: BABA_01690 (K6DSL8)
  dTDP-4-dehydro-6-deoxy-alpha-D-glucose = dTDP-4-dehydro-beta-L-rhamnose [RHEA:16969]
Other members. Genes: BABA_01700 (K6ED24)

Pathway: dTDP-L-rhamnose biosynthesis (carbohydrate biosynthesis) in Neobacillus bataviensis LMG 21833.
